Entner-Doudoroff pathway in Glacieibacterium frigidum

Class: Carbohydrate metabolism. Proteins placed by automatic annotation (unreviewed entries).

Member: phosphogluconate dehydratase (EC 4.2.1.12). Genes: edd (FMM06_16580, A0A552UAK5)
  6-phospho-D-gluconate = 2-dehydro-3-deoxy-6-phospho-D-gluconate + H2O [RHEA:17277]
